Tetrahydrofolate interconversion in Musicola paradisiaca Ech703

Class: One-carbon metabolism. Proteins placed by automatic annotation (unreviewed entries).

Member: glycine hydroxymethyltransferase (EC 2.1.2.1). Genes: glyA (Dd703_2762, C6CAP1)
  (6R)-5,10-methylene-5,6,7,8-tetrahydrofolate + glycine + H2O = (6S)-5,6,7,8-tetrahydrofolate + L-serine [RHEA:15481]
Member: methylenetetrahydrofolate reductase (NADH) (EC 1.5.1.54); methylenetetrahydrofolate reductase [NAD(P)H] (EC 1.5.1.20). Genes: Dd703_3789 (C6C5A5)
  (6S)-5-methyl-5,6,7,8-tetrahydrofolate + NAD(+) = (6R)-5,10-methylene-5,6,7,8-tetrahydrofolate + NADH + H(+) [RHEA:19821]
Member: methenyltetrahydrofolate cyclohydrolase (EC 3.5.4.9); methylenetetrahydrofolate dehydrogenase (NADP(+)) (EC 1.5.1.5). Genes: folD (Dd703_2658, C6CA13)
  (6R)-5,10-methenyltetrahydrofolate + H2O = (6R)-10-formyltetrahydrofolate + H(+) [RHEA:23700]
  (6R)-5,10-methylene-5,6,7,8-tetrahydrofolate + NADP(+) = (6R)-5,10-methenyltetrahydrofolate + NADPH [RHEA:22812]
